Urea degradation in Actinophytocola xinjiangensis

Class: Nitrogen metabolism. Proteins placed by automatic annotation (unreviewed entries).

Sub-pathway: CO(2) and NH(3) from urea (urease route)
Step 1 of 1: urease (EC 3.5.1.5). Genes: ureC (BLA60_19185, A0A7Z0WLC3), ureA (BLA60_19195, A0A7Z0WLV5), ureC (BLA60_23335, A0A7Z1AWV2)
  urea + 2 H2O + H(+) = hydrogencarbonate + 2 NH4(+) [RHEA:20557]
